L-arginine biosynthesis in Pseudoxanthomonas indica

Class: Amino-acid biosynthesis. Proteins placed by automatic annotation (unreviewed entries).

Sub-pathway: N(2)-acetyl-L-ornithine from L-glutamate
Step 2 of 4: acetylglutamate kinase (EC 2.7.2.8). Genes: SAMN06296058_3194 (A0A1T5LVP9)
  N-acetyl-L-glutamate + ATP = N-acetyl-L-glutamyl 5-phosphate + ADP [RHEA:14629]
Step 3 of 4: N-acetyl-gamma-glutamyl-phosphate reductase (EC 1.2.1.38). Genes: argC (SAMN06296058_3196, A0A1T5LVQ9)
  N-acetyl-L-glutamate 5-semialdehyde + phosphate + NADP(+) = N-acetyl-L-glutamyl 5-phosphate + NADPH + H(+) [RHEA:21588]
Step 4 of 4: acetylornithine transaminase (EC 2.6.1.11). Genes: argD (SAMN06296058_1122, A0A1T5JV27)
  N(2)-acetyl-L-ornithine + 2-oxoglutarate = N-acetyl-L-glutamate 5-semialdehyde + L-glutamate [RHEA:18049]

Sub-pathway: carbamoyl phosphate from bicarbonate
Step 1 of 1: carbamoyl-phosphate synthase (glutamine-hydrolyzing) (EC 6.3.5.5). Genes: carA (SAMN06296058_3549, A0A1T5M0B1)
  hydrogencarbonate + L-glutamine + 2 ATP + H2O = carbamoyl phosphate + L-glutamate + 2 ADP + phosphate + 2 H(+) [RHEA:18633]
  L-glutamine + H2O = L-glutamate + NH4(+) [RHEA:15889]
Step 1 of 1: carbamoyl-phosphate synthase (glutamine-hydrolyzing) (EC 6.3.5.5); carbamoyl-phosphate synthase (ammonia) (EC 6.3.4.16). Genes: carB (SAMN06296058_3551, A0A1T5M0U8)
  hydrogencarbonate + L-glutamine + 2 ATP + H2O = carbamoyl phosphate + L-glutamate + 2 ADP + phosphate + 2 H(+) [RHEA:18633]
  hydrogencarbonate + NH4(+) + 2 ATP = carbamoyl phosphate + 2 ADP + phosphate + 2 H(+) [RHEA:18029]

Sub-pathway: L-arginine from L-ornithine and carbamoyl phosphate
Step 3 of 3: argininosuccinate lyase (EC 4.3.2.1). Genes: argH (SAMN06296058_3197, A0A1T5LVT8)
  2-(N(omega)-L-arginino)succinate = fumarate + L-arginine [RHEA:24020]

Not placed at a step:
Member: N-acetylornithine carbamoyltransferase (EC 2.1.3.9). Genes: argF' (SAMN06296058_3191, A0A1T5LW34)
  N(2)-acetyl-L-ornithine + carbamoyl phosphate = N(2)-acetyl-L-citrulline + phosphate + H(+) [RHEA:18609]
Member. Genes: argE' (SAMN06296058_3193, A0A1T5LW04)
  N(2)-acetyl-L-citrulline + H2O = L-citrulline + acetate [RHEA:61092]
Other members. Genes: SAMN06296058_3192 (A0A1T5LVL8)
